Organism: Populus trichocarpa
Source: MapMan bin assignment (PLAZA 5.0)

Genes assigned to this bin (1):
- LOC7475142 (transcription termination factor MTERF8, chloroplastic)

MapMan bin: RNA biosynthesis > organelle machinery > RNA polymerase activities > plastid-encoded RNA polymerase (PEP) complex > regulatory co-factor components > component TAC15
Identifier: 15.6.1.2.3.5
Parent bin: RNA biosynthesis > organelle machinery > RNA polymerase activities > plastid-encoded RNA polymerase (PEP) complex > regulatory co-factor components
